One subsystem of EMBL GEMs Starkeya novella DSM 506, a genome-scale metabolic model of Starkeya novella DSM 506: 5 reactions and 2 genes.
The model file names no subsystems; reactions are grouped by the subsystem or pathway that their identifiers have in BiGG, VMH, KEGG or MetaCyc, so a group may be only a fragment of its pathway.

reaction | equation | compartment | EC | gene rule | PMID
3-hydroxyacyl-CoA dehydratase (3-hydroxyisobutyryl-CoA) (mitochondria) | H2O + 2-Methylprop-2-enoyl-CoA → (S)-3-Hydroxyisobutyryl-CoA | cytosol | 4.2.1.17 | - | -
2 Methylprop 2 enoyl CoA  2 Methylbut 2 enoyl CoA | H2O + Trans-2-Methylbut-2-enoyl-CoA ⇌ (S)-3-Hydroxy-2-methylbutyryl-CoA | cytosol | 4.2.1.17 | WP_081441008.1 | -
3 hydroxyacyl CoA dehydrogenase  2 Methylacetoacetyl CoA | NAD+ + (S)-3-Hydroxy-2-methylbutyryl-CoA ⇌ H+ + NADH + 2-Methyl-3-acetoacetyl-CoA | cytosol | 1.1.1.35 | - | -
2-Methylacetyl-CoA thiolase | CoA + 2-Methyl-3-acetoacetyl-CoA → Acetyl-CoA + Propanoyl-CoA | cytosol | 2.3.1.9 | WP_013167530.1 | -
2-oxoisovalerate dehydrogenase (acylating; 3-methyl-2-oxopentanoate) | (S)-3-Methyl-2-oxopentanoate + CoA + NAD+ → CO2 + NADH + 2-Methylbutanoyl-CoA | cytosol | 1.2.1.25 | - | -

Genes: WP_081441008.1, WP_013167530.1

Subsystem: Valine, leucine and isoleucine degradation